Organism: Panicum hallii
Source: MapMan bin assignment (PLAZA 5.0)

Genes assigned to this bin (1):
- Pahal.6G027000

MapMan bin: Cytoskeleton organisation > microfilament network > actin polymerisation > SCAR/WAVE ARP2/3-activating complex > component NAP1
Identifier: 20.2.2.2.2
Parent bin: Cytoskeleton organisation > microfilament network > actin polymerisation > SCAR/WAVE ARP2/3-activating complex
